Organism: Spirosoma agri. Proteins placed by automatic annotation (unreviewed entries).

Sub-pathway: chorismate from D-erythrose 4-phosphate and phosphoenolpyruvate
Step 3 of 7: 3-dehydroquinate dehydratase (EC 4.2.1.10). Genes: aroQ (GK091_09095, A0A6M0IGT9)
  3-dehydroquinate = 3-dehydroshikimate + H2O [RHEA:21096]
Step 5 of 7: shikimate kinase (EC 2.7.1.71). Genes: aroK (GK091_16030, A0A6M0IJC4)
  shikimate + ATP = 3-phosphoshikimate + ADP + H(+) [RHEA:13121]
Step 6 of 7: 3-phosphoshikimate 1-carboxyvinyltransferase (EC 2.5.1.19). Genes: aroA (GK091_05195, A0A6M0IDE6)
  3-phosphoshikimate + phosphoenolpyruvate = 5-O-(1-carboxyvinyl)-3-phosphoshikimate + phosphate [RHEA:21256]
Step 7 of 7: chorismate synthase (EC 4.2.3.5). Genes: aroC (GK091_02075, A0A6M0ID83)
  5-O-(1-carboxyvinyl)-3-phosphoshikimate = chorismate + phosphate [RHEA:21020]

Pathway: chorismate biosynthesis (metabolic intermediate biosynthesis) in Spirosoma agri.
